AGORA2 Lactobacillus acidipiscis ACA DC 1533: Glycolysis/gluconeogenesis
Organism: Lactobacillus acidipiscis ACA DC 1533
29 reactions and 30 genes.
Reactions are grouped by the subsystem they have in other AGORA2 strains.

- H2O + Salicin 6-phosphate → 2-(Hydroxymethyl)phenol + D-Glucose 6-phosphate in the cytoplasm. 6-phospho-beta-glucosidase (EC 3.2.1.86), encoded by Lacidipiscis_RS03465 or Lacidipiscis_RS04095 or Lacidipiscis_RS04030 or Lacidipiscis_RS03990.
- D-Glucose 6-phosphate ⇌ beta-D-glucose 6-phosphate in the cytoplasm. alpha-D-Glucose 6-phosphate ketol-isomerase (EC 5.3.1.9), encoded by Lacidipiscis_RS09150.
- beta-D-glucose 6-phosphate ⇌ D-Fructose 6-phosphate in the cytoplasm. beta-D-Glucose 6-phosphate ketol-isomerase (EC 5.3.1.9), encoded by Lacidipiscis_RS09150.
- ATP + D-Fructose 6-phosphate → ADP + D-Fructose 1,6-bisphosphate + H+ in the cytoplasm. Phosphofructokinase (EC 2.7.1.11), encoded by Lacidipiscis_RS10165.
- D-Fructose 1,6-bisphosphate ⇌ Dihydroxyacetone phosphate + Glyceraldehyde 3-phosphate in the cytoplasm. Fructose-Bisphosphate Aldolase (EC 4.1.2.13), encoded by Lacidipiscis_RS07130 or Lacidipiscis_RS09560.
- Dihydroxyacetone phosphate ⇌ Glyceraldehyde 3-phosphate in the cytoplasm. Triose-Phosphate Isomerase (EC 5.3.1.1), encoded by Lacidipiscis_RS05900.
- Glyceraldehyde 3-phosphate + NAD+ + phosphate ⇌ 3-Phospho-D-glyceroyl phosphate + H+ + NADH in the cytoplasm. Glyceraldehyde-3-Phosphate Dehydrogenase (EC 1.2.1.12, 1.2.1.59), encoded by Lacidipiscis_RS05890.
- 3-Phospho-D-glyceroyl phosphate + H2O → 3-Phospho-D-glycerate + H+ + phosphate in the cytoplasm. Acylphosphatase (EC 3.6.1.7), encoded by Lacidipiscis_RS02120.
- 3-Phospho-D-glycerate + ATP ⇌ 3-Phospho-D-glyceroyl phosphate + ADP in the cytoplasm. Phosphoglycerate Kinase (EC 2.7.2.3), encoded by Lacidipiscis_RS05895.
- D-Glycerate 2-phosphate ⇌ 3-Phospho-D-glycerate in the cytoplasm. Phosphoglycerate Mutase (EC 5.4.2.1, 5.4.2.11, 5.4.2.12), encoded by Lacidipiscis_RS03190 or Lacidipiscis_RS08130.
- D-Fructose 1,6-bisphosphate + H2O → D-Fructose 6-phosphate + phosphate in the cytoplasm. Fructose-Bisphosphatase (EC 3.1.3.11), encoded by Lacidipiscis_RS04420.
- D-Glucose 6-phosphate ⇌ D-Fructose 6-phosphate in the cytoplasm. Glucose-6-Phosphate Isomerase (EC 5.3.1.9), encoded by Lacidipiscis_RS09150.
- beta D-Glucose 1-phosphate ⇌ beta-D-glucose 6-phosphate in the cytoplasm. phosphoglucomutase (EC 5.4.2.2), encoded by Lacidipiscis_RS04560.
- H2O + Salicin 6-phosphate → 2-(Hydroxymethyl)phenol + beta-D-glucose 6-phosphate in the cytoplasm. Salicin 6 phosphate glucohydrolase (EC 3.2.1.86), encoded by Lacidipiscis_RS03990 or Lacidipiscis_RS04030 or Lacidipiscis_RS04095 or Lacidipiscis_RS03465.
- Arbutin 6-phosphate + H2O → D-Glucose 6-phosphate + Hydroquinone in the cytoplasm. Arbutin 6-phosphate glucohydrolase (EC 3.2.1.86), encoded by Lacidipiscis_RS04030 or Lacidipiscis_RS03990 or Lacidipiscis_RS03465 or Lacidipiscis_RS04095.
- Arbutin 6-phosphate + H2O → beta-D-glucose 6-phosphate + Hydroquinone in the cytoplasm. Arbutin 6-phosphate glucohydrolase (EC 3.2.1.86), encoded by Lacidipiscis_RS03465 or Lacidipiscis_RS04095 or Lacidipiscis_RS04030 or Lacidipiscis_RS03990.
- Acetate + ATP + CoA → Acetyl-CoA + AMP + Diphosphate in the cytoplasm. Acetyl Coenzyme A Synthetase (EC 6.2.1.1), no gene assigned.
- S-Acetyldihydrolipoamide + CoA ⇌ Acetyl-CoA + dihydrolipoamide in the cytoplasm. pyruvate dehydrogenase (dihydrolipoamide) reversible (EC 2.3.1.12), encoded by Lacidipiscis_RS04440.
- dihydrolipoamide + NAD+ → H+ + lipoamide + NADH in the cytoplasm. pyruvate dehydrogenase (dihydrolipoamide dehydrogenase) (EC 1.8.1.4), encoded by Lacidipiscis_RS04435.
- Ethanol + NAD+ ⇌ Acetaldehyde + H+ + NADH in the cytoplasm. alcohol dehydrogenase (ethanol) (EC 1.1.1.1, 1.1.1.71), encoded by Lacidipiscis_RS02065 or Lacidipiscis_RS00540 or Lacidipiscis_RS12305.
- 6-Phospho-beta-D-glucosyl-(1,4)-D-glucose + H2O → D-Glucose 6-phosphate + D-glucose in the cytoplasm. 6-phospho-beta-glucosidase (EC 3.2.1.86), encoded by Lacidipiscis_RS03990 or Lacidipiscis_RS04030 or Lacidipiscis_RS04095 or Lacidipiscis_RS03465.
- beta D-glucose ⇌ D-glucose in the cytoplasm. aldose 1-epimerase (glucose), reversible (EC 5.1.3.3), encoded by Lacidipiscis_RS10425.
- ATP + D-glucose → ADP + D-Glucose 6-phosphate + H+ in the cytoplasm. Hexokinase (D-Glucose:ATP) (EC 2.7.1.1, 2.7.1.2), encoded by Lacidipiscis_RS09660.
- D-Glycerate 2-phosphate ⇌ H2O + Phosphoenolpyruvate in the cytoplasm. Enolase (EC 4.2.1.11), encoded by Lacidipiscis_RS01565.
- ADP + H+ + Phosphoenolpyruvate → ATP + Pyruvate in the cytoplasm. Pyruvate Kinase (EC 2.7.1.40), encoded by Lacidipiscis_RS10160.
- L-lactate + NAD+ ⇌ H+ + NADH + Pyruvate in the cytoplasm. L-Lactate Dehydrogenase (EC 1.1.1.27), encoded by Lacidipiscis_RS04305 or Lacidipiscis_RS00400 or Lacidipiscis_RS05220.
- ATP + D-Fructose 1-phosphate → ADP + D-Fructose 1,6-bisphosphate + H+ in the cytoplasm. fructose-1-phosphate kinase (EC 2.7.1.56), encoded by Lacidipiscis_RS09960 and Lacidipiscis_RS11150.
- ATP + beta D-glucose → ADP + beta-D-glucose 6-phosphate + H+ in the cytoplasm. ATPD-glucose 6-phosphotransferase (EC 2.7.1.1), encoded by Lacidipiscis_RS09660.
- ATP + D-Tagatose 6-phosphate → ADP + H+ + D-Tagatose 1,6-biphosphate in the cytoplasm. Phosphofructokinase (EC 2.7.1.11), encoded by (Lacidipiscis_RS11150 and Lacidipiscis_RS09960) or Lacidipiscis_RS10165.